EMBL GEMs Sporomusa acidovorans Mol: Alternate Carbon Metabolism
Organism: Sporomusa acidovorans Mol
105 reactions and 111 genes.
The model file names no subsystems; reactions are grouped by the subsystem or pathway that their identifiers have in BiGG, VMH, KEGG or MetaCyc, so a group may be only a fragment of its pathway.

- H+ + NADH + 2-Dehydro-D-gluconate -> D-Gluconate + NAD+ in the cytosol. 2-dehydro-D-gluconate reductase (NADH), encoded by WP_093793721.1.
- 5-Dehydro-D-gluconate + H+ + NADPH <-> D-Gluconate + NADP+ in the cytosol. 5-dehydro-D-gluconate reductase (EC 1.1.1.69), encoded by WP_093795380.1.
- ATP + D-Gluconate -> 6-Phospho-D-gluconate + ADP + H+ in the cytosol. Gluconokinase (EC 2.7.1.12), encoded by WP_093796446.1.
- H+ + NADPH + 2-Dehydro-D-gluconate -> D-Gluconate + NADP+ in the cytosol. 2-dehydro-D-gluconate reductase (NADPH) (EC 1.1.1.215), encoded by WP_093793721.1.
- H2O + 2-Hydroxyhepta-2-4-dienedioate -> 2,4-Dihydroxyhept-2-enedioate in the cytosol. 2hh24dd hydratase, encoded by WP_093793820.1 or WP_093795014.1.
- 2,4-Dihydroxyhept-2-enedioate -> Pyruvate + Succinic semialdehyde in the cytosol. 2,4-dihydroxyhept-2-ene-1,7-dioic acid aldolase (EC 4.1.2.52), no gene assigned.
- Methylisocitrate <-> Pyruvate + Succinate in the cytosol. Methylisocitrate lyase (EC 4.1.3.30), encoded by WP_093791927.1.
- Succinyl-CoA + 3-Methylbutanoic acid <-> Succinate + Isovaleryl-CoA in the cytosol. 3-oxoacid CoA-transferase (Succinyl-CoA: 3-methylbutanoate), encoded by WP_093794999.1.
- 4-Methyl-2-oxopentanoate + CoA + Ferredoxin (oxidized form 4:2) <-> CO2 + H+ + Isovaleryl-CoA + Ferredoxin (reduced form 4:2) in the cytosol. 4-methyl-2-oxopentaoate dehydrogenase (ferredoxin), encoded by WP_093793691.1 and WP_093793692.1 and WP_093795154.1 and WP_093796776.1.
- Butanal + H2O + Ferredoxin (oxidized form 4:2) <-> Butyrate (n-C4:0) + 3 H+ + Ferredoxin (reduced form 4:2) in the cytosol. Butyraldehyde:ferredoxin oxidoreductase, encoded by WP_093794228.1.
- Acetyl-CoA + Butyrate (n-C4:0) -> Acetate + Butanoyl-CoA in the cytosol. Acetyl-CoA:butyrate-CoA transferase (EC 2.8.3.8), encoded by WP_093793185.1 and WP_093793186.1.
- 2-Oxobutanoate + CoA + Ferredoxin (oxidized form 4:2) <-> CO2 + H+ + Propanoyl-CoA + Ferredoxin (reduced form 4:2) in the cytosol. Pyruvate synthase, encoded by WP_093793691.1 and WP_093793692.1 and WP_093795154.1 and WP_093796776.1.
- 3-Methyl-2-oxobutanoate + CoA + Ferredoxin (oxidized form 4:2) <-> CO2 + H+ + Isobutyryl-CoA + Ferredoxin (reduced form 4:2) in the cytosol. 3-methyl-2-oxobutanoate dehydrogenase (ferredoxin), encoded by WP_093793691.1 and WP_093793692.1 and WP_093795154.1 and WP_093796776.1.
- (S)-3-Methyl-2-oxopentanoate + CoA + Ferredoxin (oxidized form 4:2) <-> CO2 + H+ + 2-Methylbutanoyl-CoA + Ferredoxin (reduced form 4:2) in the cytosol. 3-methyl-2-oxopentanoate dehydrogenase (ferredoxin), encoded by WP_093793691.1 and WP_093793692.1 and WP_093795154.1 and WP_093796776.1.
- H2O + Oxaloacetate + Propanoyl-CoA -> 2-Methylcitrate + CoA + H+ in the cytosol. 2-methylcitrate synthase (EC 2.3.3.5), no gene assigned.
- 2-Methylcitrate -> Cis-2-Methylaconitate + H2O in the cytosol. 2-methylcitrate dehydratase (EC 4.2.1.79), no gene assigned.
- Cis-2-Methylaconitate + H2O <-> Methylisocitrate in the cytosol. 2-methylisocitrate dehydratase (EC 4.2.1.99), encoded by WP_093797622.1.
- Propanoyl-CoA + Succinate -> Propionate (n-C3:0) + Succinyl-CoA in the cytosol. Propanoyl-CoA: succinate CoA-transferase (EC 2.8.3.1), encoded by WP_093794943.1 or WP_093794999.1 or WP_093797608.1.
- ATP + CoA + Propionate (n-C3:0) -> ADP + Phosphate + Propanoyl-CoA in the cytosol. Acetate-CoA ligase (ADP-forming) (EC 6.2.1.13), no gene assigned.
- Phosphate + Propanoyl-CoA -> CoA + Propanoyl phosphate in the cytosol. Phosphate acetyltransferase (EC 2.3.1.8), no gene assigned.
- ADP + Propanoyl phosphate <-> ATP + Propionate (n-C3:0) in the cytosol. Propionate kinase (EC 2.7.2.15), encoded by WP_093791872.1.
- Succinyl-CoA -> (R)-Methylmalonyl-CoA in the cytosol. Methylmalonyl-CoA mutase (EC 5.4.99.2), encoded by WP_093794942.1 and WP_093796017.1.
- (R)-Methylmalonyl-CoA <-> (S)-Methylmalonyl-CoA in the cytosol. Methylmalonyl-CoA epimerase (EC 5.1.99.1), encoded by WP_093794529.1 or WP_093794939.1.
- H+ + (S)-Methylmalonyl-CoA -> CO2 + Propanoyl-CoA in the cytosol. Methylmalonyl-CoA decarboxylase (EC 4.1.1.9), no gene assigned.
- D-Ribulose 5-phosphate <-> D-Arabinose 5-phosphate in the cytosol. Arabinose-5-phosphate isomerase (EC 5.3.1.13), encoded by WP_093793128.1.
- Arbutin 6-phosphate + H2O -> D-Glucose 6-phosphate + Hydroquinone in the cytosol. Arbutin 6-phosphate glucohydrolase (EC 3.2.1.86), encoded by WP_093792246.1.
- D-Glucose 1-phosphate <-> D-Glucose 6-phosphate in the cytosol. Phosphoglucomutase (EC 5.4.2.5), encoded by WP_093793033.1 or WP_093793431.1 or WP_093796540.1 or WP_093796636.1 or WP_093797133.1.
- Acetoacetate + Acetyl-CoA -> Acetoacetyl-CoA + Acetate in the cytosol. Acetyl-CoA:acetoacetyl-CoA transferase (EC 2.8.3.8), encoded by WP_093793185.1 and WP_093793186.1.
- N-acetylmuramate 6-phosphate + H2O -> N-Acetyl-D-glucosamine 6-phosphate + D-Lactate in the cytosol. N-acetylmuramate 6-phosphate hydrolase (EC 4.2.1.126), encoded by WP_093792501.1.
- Methanol + NAD+ <-> Formaldehyde + H+ + NADH in the cytosol. Alcohol dehydrogenase (methanol) (EC 1.1.1.244), encoded by WP_093797534.1.
- D-Glyceraldehyde + H+ + NADH <-> Glycerol + NAD+ in the cytosol. Alcohol dehydrogenase (glycerol) (EC 1.1.1.72), encoded by WP_093796599.1.
- Glycerol + NAD+ -> Dihydroxyacetone + H+ + NADH in the cytosol. Glycerol dehydrogenase (EC 1.1.1.6), encoded by WP_093794450.1.
- Dihydroxyacetone + Phosphoenolpyruvate -> Dihydroxyacetone phosphate + Pyruvate in the cytosol. Dihydroxyacetone phosphotransferase (EC 2.7.1.121), encoded by WP_093794425.1 and WP_093795054.1 and WP_093795055.1 and WP_093795056.1 and WP_093795057.1.
- Dihydroxyacetone phosphate + H2O -> Dihydroxyacetone + Phosphate in the cytosol. Alkaline phosphatase (EC 3.1.3.2), encoded by WP_093795399.1.
- Glycerol 3-phosphate + NADP+ <-> Dihydroxyacetone phosphate + H+ + NADPH in the cytosol. Glycerol-3-phosphate dehydrogenase (NADP) (EC 1.1.1.94), encoded by WP_093791343.1.
- L-Rhamnulose 1-phosphate <-> Dihydroxyacetone phosphate + L-Lactaldehyde in the cytosol. Rhamnulose-1-phosphate aldolase (EC 4.1.2.19), encoded by WP_093794050.1 or WP_093797223.1.
- D-Tagatose 1,6-biphosphate <-> Dihydroxyacetone phosphate + Glyceraldehyde 3-phosphate in the cytosol. Tagatose-bisphosphate aldolase (EC 4.1.2.40), no gene assigned.
- H+ + L-Lactaldehyde + NADH <-> (S)-Propane-1,2-diol + NAD+ in the cytosol. Lacaldehyde reductase (S-propane-1,2-diol forming) (EC 1.1.1.77), encoded by WP_093794276.1 or WP_093795388.1.
- (S)-Propane-1,2-diol -> H2O + Propanal in the cytosol. Propanediol dehydratase (EC 4.2.1.28), encoded by WP_093794829.1 and WP_093794830.1 and WP_093796674.1.
- H2O + Propanal + Ferredoxin (oxidized form 4:2) -> 3 H+ + Propionate (n-C3:0) + Ferredoxin (reduced form 4:2) in the cytosol. Propanal:ferredoxin oxidoreductase, encoded by WP_093794228.1.
- ATP + Glycerol -> ADP + Glycerol 3-phosphate + H+ in the cytosol. Glycerol kinase (EC 2.7.1.30), encoded by WP_093794292.1 or WP_093797143.1.
- NAD+ + Butanol <-> Butanal + H+ + NADH in the cytosol. Alcohol dehydrogenase (butanol) (EC 1.1.1, 1.1.1.-), encoded by WP_093796599.1 or WP_093797534.1.
- Allantoate + 2 H+ + 2 H2O -> CO2 + 2 Ammonium + (-)-Ureidoglycolate in the cytosol. Allantoate amidohydrolase (EC 3.5.3.9), encoded by WP_093795946.1.
- D-Altronate -> 2-Dehydro-3-deoxy-D-gluconate + H2O in the cytosol. Altronate hydrolase (EC 4.2.1.7), encoded by WP_093794281.1.
- 2-Dehydro-3-deoxy-D-gluconate + ATP -> 2-Dehydro-3-deoxy-D-gluconate 6-phosphate + ADP + H+ in the cytosol. 2-dehydro-3-deoxygluconokinase (EC 2.7.1.45), encoded by WP_093792278.1.
- D Arabinose <-> D-Ribulose in the cytosol. L-fucose isomerase (EC 5.3.1.3), encoded by WP_093791598.1.
- L-Arabinose <-> L-Ribulose in the cytosol. L-arabinose isomerase (EC 5.3.1.4), no gene assigned.
- ATP + L-Ribulose -> ADP + H+ + L-Ribulose 5-phosphate in the cytosol. L-ribulokinase (L-ribulose) (EC 2.7.1.16), encoded by WP_093796446.1 or WP_093797434.1.
- L-Ribulose 5-phosphate <-> D-Xylulose 5-phosphate in the cytosol. L-ribulose-phosphate 4-epimerase (EC 5.1.3.4), no gene assigned.
- L-Arginine + H2O -> L-Citrulline + Ammonium in the cytosol. Arginine deiminase (EC 3.5.3.6), encoded by WP_093793424.1 or WP_093798117.1.
- H2O + 6pgg c -> D-Glucose 6-phosphate + D-Glucose in the cytosol. 6-phospho-beta-glucosidase, encoded by WP_093792246.1.
- H2O + Cyclic diguanosine monophosphate -> H+ + 5-Phosphoguanylyl(3->5)guanosine in the cytosol. 3,5-cyclic-nucleotide phosphodiesterase, encoded by WP_093792200.1 or WP_093792548.1 or WP_093793406.1 or WP_093793482.1 or WP_093794047.1 or WP_093795221.1 or WP_093795433.1 or WP_093795498.1 or WP_093796609.1.
- Diacetylchitobiose-6-phosphate + H2O -> N-Acetyl-D-glucosamine + N-Acetyl-D-glucosamine 6-phosphate in the cytosol. Diacetylchitobiose-6-phosphate hydrolase, no gene assigned.
- ATP + Deoxyribose -> 2-Deoxy-D-ribose 5-phosphate + ADP + H+ in the cytosol. Deoxyribokinase (EC 2.7.1.15), encoded by WP_093796047.1.
- 2-Deoxy-D-ribose 5-phosphate -> Acetaldehyde + Glyceraldehyde 3-phosphate in the cytosol. Deoxyribose-phosphate aldolase (EC 4.1.2.4), encoded by WP_093795493.1 or WP_093796046.1 or WP_093797451.1.
- Acetaldehyde + H2O + Ferredoxin (oxidized form 4:2) -> Acetate + 3 H+ + Ferredoxin (reduced form 4:2) in the cytosol. Acetaldehyde:ferredoxin oxidoreductase, encoded by WP_093794228.1.
- 2-Deoxy-D-ribose 1-phosphate <-> 2-Deoxy-D-ribose 5-phosphate in the cytosol. Phosphopentomutase 2 (deoxyribose) (EC 5.4.2.7), encoded by WP_093791267.1.
- H2O + Sucrose 6-phosphate -> D-Fructose + D-Glucose 6-phosphate in the cytosol. Beta-fructofuranosidase (EC 3.2.1.26), encoded by WP_093795233.1.
- ATP + D-Fructose -> ADP + D-Fructose 6-phosphate + H+ in the cytosol. Hexokinase (D-fructose:ATP) (EC 2.7.1.4), encoded by WP_093797747.1.
- D-Mannose 6-phosphate <-> D-Fructose 6-phosphate in the cytosol. Mannose-6-phosphate isomerase (EC 5.3.1.8), encoded by WP_093793092.1.
- Formyl-CoA + Oxalate <-> Formate + Oxalyl-CoA in the cytosol. Formyl-CoA Transferase (EC 2.8.3.16), encoded by WP_093794805.1.
- ATP + D-Fructose 1-phosphate -> ADP + D-Fructose 1,6-bisphosphate + H+ in the cytosol. Fructose-1-phosphate kinase (EC 2.7.1.56), encoded by WP_093794421.1.
- D-Galactarate -> 5-Dehydro-4-deoxy-D-glucarate + H2O in the cytosol. Galactarate dehydratase (EC 4.2.1.42), encoded by WP_093794388.1.
- 5-Dehydro-4-deoxy-D-glucarate -> 2-Hydroxy-3-oxopropanoate + Pyruvate in the cytosol. 5-dehydro-4-deoxyglucarate aldolase (EC 4.1.2.20), no gene assigned.
- Hydroxypyruvate <-> 2-Hydroxy-3-oxopropanoate in the cytosol. Hydroxypyruvate isomerase (EC 5.3.1.22), no gene assigned.
- 2-Hydroxy-3-oxopropanoate + H+ + NADH <-> (R)-Glycerate + NAD+ in the cytosol. Tartronate semialdehyde reductase (EC 1.1.1.60), encoded by WP_093791939.1 or WP_093795705.1 or WP_093797860.1.
- L-Galactonate + NAD+ -> H+ + NADH + D-Tagaturonate in the cytosol. L-galactonate oxidoreductase (EC 1.1.1.), encoded by WP_093793972.1 or WP_093794765.1.
- D-Altronate + NAD+ <-> H+ + NADH + D-Tagaturonate in the cytosol. Tagaturonate reductase (EC 1.1.1.58), no gene assigned.
- H2O + Melibiose -> D-Galactose + D-Glucose in the cytosol. A-galactosidase (melibiose) (EC 3.2.1.22), no gene assigned.
- ATP + D-Galactose <-> ADP + Alpha-D-Galactose 1-phosphate + H+ in the cytosol. Galactokinase (EC 2.7.1.6), no gene assigned.
- Alpha-D-Galactose 1-phosphate + UDPglucose <-> D-Glucose 1-phosphate + UDPgalactose in the cytosol. UDPglucose--hexose-1-phosphate uridylyltransferase (EC 2.7.7.12), encoded by WP_093794171.1.
- Maltohexaose + Phosphate <-> D-Glucose 1-phosphate + Maltopentaose in the cytosol. Maltodextrin phosphorylase (maltohexaose) (EC 2.4.1.1), no gene assigned.
- Maltoheptaose + Phosphate <-> D-Glucose 1-phosphate + Maltohexaose in the cytosol. Maltodextrin phosphorylase (maltoheptaose) (EC 2.4.1.1), no gene assigned.
- Maltose + Maltohexaose -> D-Glucose + Maltoheptaose in the cytosol. Amylomaltase (maltohexaose) (EC 2.4.1.25), encoded by WP_093796612.1.
- Maltose + Maltopentaose -> D-Glucose + Maltohexaose in the cytosol. Amylomaltase (maltopentaose) (EC 2.4.1.25), encoded by WP_093796612.1.
- Maltopentaose -> Maltotriosyltrehalose in the cytosol. Maltooligosyltrehalose synthase (maltopentaose), no gene assigned.
- H2O + Maltotriosyltrehalose -> Maltotriose + Trehalose in the cytosol. Maltooligosyltrehalose trehalohydrolase (maltotriosyltrehalose), no gene assigned.
- Maltose + Maltotriose -> D-Glucose + Maltotetraose in the cytosol. Amylomaltase (maltotriose) (EC 2.4.1.25), encoded by WP_093796612.1.
- Maltose + Maltotetraose -> D-Glucose + Maltopentaose in the cytosol. Amylomaltase (maltotetraose) (EC 2.4.1.25), encoded by WP_093796612.1.
- Trehalose <-> Maltose in the cytosol. Maltose trehalose isomerase (EC 5.4.99.16), no gene assigned.
- UDPglucose <-> UDPgalactose in the cytosol. UDPglucose 4-epimerase (EC 5.1.3.2), encoded by WP_093793049.1 or WP_093793091.1 or WP_093793093.1 or WP_093793170.1 or WP_093795960.1 or WP_093795986.1.
- D-Glucarate -> 5-Dehydro-4-deoxy-D-glucarate + H2O in the cytosol. Glucarate dehydratase (EC 4.2.1.40), encoded by WP_093797858.1.
- Galactitol 1-phosphate + NAD+ <-> H+ + NADH + D-Tagatose 6-phosphate in the cytosol. Galactitol-1-phosphate dehydrogenase (EC 1.1.1.251, 1.1.1.), no gene assigned.
- ATP + D-Tagatose 6-phosphate -> ADP + H+ + D-Tagatose 1,6-biphosphate in the cytosol. Phosphofructokinase (EC 2.7.1.56), encoded by WP_093794421.1 or WP_093797422.1.
- ATP + D-Mannose -> ADP + H+ + D-Mannose 6-phosphate in the cytosol. Hexokinase (D-mannose:ATP) (EC 2.7.1.7), encoded by WP_093797747.1.
- D-Mannose 1-phosphate <-> D-Mannose 6-phosphate in the cytosol. Phosphomannomutase (EC 5.4.2.8), encoded by WP_093793033.1 or WP_093793092.1 or WP_093793431.1 or WP_093796540.1.
- H+ + Hydroxypyruvate + NADH -> (R)-Glycerate + NAD+ in the cytosol. Hydroxypyruvate reductase (NADH) (EC 1.1.1.81), encoded by WP_093793721.1 or WP_093795686.1 or WP_093796828.1 or WP_093796848.1.
- H+ + Hydroxypyruvate + NADPH -> (R)-Glycerate + NADP+ in the cytosol. Hydroxypyruvate reductase (NADPH) (EC 1.1.1.81), encoded by WP_093793721.1.
- Acetyl-CoA + Hexanoate (n-C6:0) -> Acetate + Hexanoyl-CoA (n-C6:0CoA) in the cytosol. Acetyl-CoA:hexanoate-CoA transferase (EC 2.8.3.8), encoded by WP_093793185.1 and WP_093793186.1.
- Myo-Inositol + NADP+ <-> H+ + NADPH + 2-Inosose in the cytosol. Ketoinositol reductase, encoded by WP_093796044.1.
- 2-Oxobutanoate + CoA -> Formate + Propanoyl-CoA in the cytosol. 2-Oxobutanoate formate lyase (EC 2.3.1.54), encoded by (WP_093794387.1 and WP_093796348.1) or (WP_093794387.1 and WP_093798153.1).
- H2O + 2-Oxopent-4-enoate -> 4-Hydroxy-2-oxopentanoate in the cytosol. 2-oxopent-4-enoate hydratase (EC 4.2.1.80), encoded by WP_093793820.1.
- 4-Hydroxy-2-oxopentanoate -> Acetaldehyde + Pyruvate in the cytosol. 4-hydroxy-2-oxopentanoate aldolase (EC 4.1.3.39), encoded by WP_093793818.1.
- ATP + CoA + Phenylacetic acid -> AMP + Phenylacetyl-CoA + Diphosphate in the cytosol. Phenylacetate-CoA ligase (EC 6.2.1.30), encoded by WP_093792430.1 or WP_093795745.1 or WP_093798177.1.
- 2-Phosphoglycolate + H2O -> Glycolate + Phosphate in the cytosol. Phosphoglycolate phosphatase (EC 3.1.3.18), encoded by WP_093791540.1 or WP_093793730.1 or WP_093795825.1.
- Glycolate + Ubiquinone-8 -> Glyoxylate + Ubiquinol-8 in the cytosol. Glycolate oxidase, encoded by WP_093796997.1.
- Glycolate + Menaquinone 8 -> Glyoxylate + Menaquinol 8 in the cytosol. Glycolate oxidase, encoded by WP_093796997.1 or (WP_093793855.1 and WP_093793954.1).
- 2-Demethylmenaquinone 8 + Glycolate -> 2-Demethylmenaquinol 8 + Glyoxylate in the cytosol. Glycolate oxidase, encoded by WP_093796997.1.
- Alpha-D-Ribose 1-phosphate <-> Alpha-D-Ribose 5-phosphate in the cytosol. Phosphopentomutase (EC 5.4.2, 5.4.2.2, 5.4.2.7), encoded by WP_093791267.1 or WP_093793033.1 or WP_093793431.1.
- ATP + D-Ribose -> ADP + H+ + Alpha-D-Ribose 5-phosphate in the cytosol. Ribokinase (EC 2.7.1.15), encoded by WP_093796047.1 or WP_093797440.1.
- L-Rhamnose <-> L-Rhamnulose in the cytosol. L-rhamnose isomerase (EC 5.3.1.14), encoded by WP_093794051.1.
- ATP + L-Rhamnulose -> ADP + H+ + L-Rhamnulose 1-phosphate in the cytosol. Rhamnulokinase (EC 2.7.1.5), encoded by WP_093794073.1.
- H2O + Sucrose -> D-Fructose + D-Glucose in the cytosol. Sucrose hydrolyzing enzyme (EC 3.2.1.48), encoded by WP_093795233.1.
- D-Xylose <-> D-Xylulose in the cytosol. Xylose isomerase (EC 5.3.1.5), no gene assigned.
- ATP + D-Xylulose -> ADP + H+ + D-Xylulose 5-phosphate in the cytosol. Xylulokinase (EC 2.7.1.17), encoded by WP_093796446.1.